Organism: Aspergillus candidus. Proteins placed by automatic annotation (unreviewed entries).

Other members. Genes: BDW47DRAFT_111251 (A0A2I2F311)

Pathway: glycerol degradation via glycerol kinase pathway (polyol metabolism) in Aspergillus candidus.
